Pathway: Cushing syndrome - Vicugna pacos (alpaca)
KEGG pathway vpc04934
Organism: Vicugna pacos (alpaca) (Eukaryotes > Animals > Mammals > Artiodactyla)
Projected from a reference pathway through KEGG orthologs, so not all of it need apply to this organism.
Class: Human Diseases > Endocrine and metabolic disease

[Interactions and regulation (reference wiring, genes placed by orthology)]
- CRH activates CRHR1/CRHR2.
- CRHR1/CRHR2 activates GNAS/102533381 [GNAS].
- GNAS/102533381 [GNAS] activates ADCY1 group (ADCY1, ADCY2, ADCY3, ADCY4, ADCY5, ADCY6, ADCY7, ADCY8, ADCY9).
- ADCY1 group activates 3',5'-Cyclic AMP.
- 3',5'-Cyclic AMP activates PRKACB/PRKACA.
- PRKACB/PRKACA activates CACNA1C group (CACNA1C, CACNA1D, CACNA1F, CACNA1S).
- PRKACB/PRKACA activates RAP1A/RAP1B and CREB1 group (CREB1, ATF2, ATF4, CREB3L3, CREB3L4, CREB3L1, CREB3, CREB3L2, CREB5, ATF6B) by phosphorylation.
- RAP1A/RAP1B activates BRAF.
- BRAF activates MAP2K1/MAP2K2 by phosphorylation.
- MAP2K1/MAP2K2 activates MAPK1/MAPK3 by phosphorylation.
- MAPK1/MAPK3 activates NR4A1 by phosphorylation.
- The complex of MEN1 + ASH2L group (ASH2L, RBBP5, WDR5B, WDR5, KMT2A, KMT2D) induces expression of CDKN2C, 102543341 [CDKN2B] and CDKN1B.
- 102543341 [CDKN2B] inhibits the complex of CCND1 + CDK4/CDK6.
- The complex of CCND1 + CDK4/CDK6 phosphorylates RB1.
- RB1 has lost its interaction with E2F1/E2F2/E2F3.
- CDKN2C inhibits the complex of CCND1 + CDK4/CDK6.
- CDKN1B inhibits the complex of CDK2 + CCNE1/CCNE2.
- The complex of CDK2 + CCNE1/CCNE2 phosphorylates RB1.
- RASD1 has lost its interaction with GNAI3/GNAI2/GNAI1.
- GNAI3/GNAI2/GNAI1 inhibits ADCY1 group.
- Calcium cation activates CAMK2B group (CAMK2B, CAMK2G, CAMK2D, CAMK2A).
- CAMK2B group activates RAP1A/RAP1B.
- 2,3,7,8-Tetrachlorodibenzodioxin binds the complex of AHR + AIPL1/AIP.
- The complex of AHR + ARNT induces expression of CDKN1B.
- CDKN1A inhibits the complex of CDK2 + CCNE1/CCNE2.
- USP8 activates EGFR.
- EGFR indirectly activates MAPK1/MAPK3.
- AGT activates AGTR1.
- AGTR1 activates GNA11/102536841 [GNAQ].
- GNA11/102536841 [GNAQ] activates PLCB1 group (PLCB1, PLCB4, PLCB2, PLCB3).
- PLCB1 group activates D-myo-Inositol 1,4,5-trisphosphate.
- D-myo-Inositol 1,4,5-trisphosphate activates ITPR1/ITPR2/ITPR3.
- MC2R activates GNAS/102533381 [GNAS].
- PRKACB/PRKACA inhibits KCNK2.
- PRKACB/PRKACA activates NR5A1, NR4A1, SP1, PBX1 and CREB1 group.
- NR5A1 induces expression of 102532708 [CYP11B1], CYP17A1, STAR and NCEH1.
- CREB1 group induces expression of STAR, 102532708 [CYP11B1], CYP17A1 and NCEH1.
- PBX1 induces expression of 102532708 [CYP11B1], CYP17A1, STAR and NCEH1.
- SP1 induces expression of 102532708 [CYP11B1], CYP17A1, STAR and NCEH1.
- NR4A1 induces expression of 102532708 [CYP11B1], CYP17A1, STAR and NCEH1.
- Calcium cation inhibits KCNK2.
- WNT2B group (WNT2B, WNT2, WNT3, WNT3A, WNT4, WNT5B, WNT5A, WNT6, WNT7A, WNT9A, WNT9B, WNT10A, WNT10B, WNT11, WNT16, WNT1) activates FZD1 group (FZD1, FZD7, FZD2, FZD3, FZD4, FZD8, FZD5, FZD6, FZD10, FZD9).
- FZD1 group activates DVL2/DVL3.
- DVL2/DVL3 inhibits GSK3B.
- GSK3B inhibits the complex of APC + AXIN1/AXIN2 + CTNNB1 by phosphorylation.
- The complex of APC + AXIN1/AXIN2 + CTNNB1 activates TCF7 group (TCF7, TCF7L1, TCF7L2, LEF1).

[Genes]
- 102528409: 3 beta-hydroxysteroid dehydrogenase/Delta 5-->4-isomerase-like [K00070; EC 1.1.1.145, 5.3.3.1]
- WNT2B (102525166): wingless-type MMTV integration site family, member 2 [K00182]
- WNT2 (102528414): wingless-type MMTV integration site family, member 2 [K00182]
- WNT3 (102525983): wingless-type MMTV integration site family, member 3 [K00312]
- WNT3A (102526422): wingless-type MMTV integration site family, member 3 [K00312]
- WNT4 (102531165): wingless-type MMTV integration site family, member 4 [K00408]
- WNT5B (102538268): wingless-type MMTV integration site family, member 5 [K00444]
- WNT5A (102541246): wingless-type MMTV integration site family, member 5 [K00444]
- WNT6 (102527223): wingless-type MMTV integration site family, member 6 [K00445]
- 102532708: cytochrome P450 11B1, mitochondrial isoform X1 [K00497; EC 1.14.15.4]
- CYP11A1 (102526586): cholesterol side-chain cleavage enzyme, mitochondrial isoform X1 [K00498; EC 1.14.15.6]
- CYP17A1 (102528385): steroid 17-alpha-hydroxylase/17,20 lyase isoform X1 [K00512; EC 1.14.14.19, 1.14.14.32]
- CYP21A2 (102526337): steroid 21-hydroxylase isoform X1 [K00513; EC 1.14.14.16]
- WNT7A (102539996): wingless-type MMTV integration site family, member 7 [K00572]
- WNT9A (102527455): wingless-type MMTV integration site family, member 9 [K01064]
- WNT9B (102539386): wingless-type MMTV integration site family, member 9 [K01064]
- WNT10A (102526964): wingless-type MMTV integration site family, member 10 [K01357]
- WNT10B (102535141): wingless-type MMTV integration site family, member 10 [K01357]
- WNT11 (102536488): wingless-type MMTV integration site family, member 11 [K01384]
- WNT16 (102529643): wingless-type MMTV integration site family, member 16 [K01558]
- FH (102539863): fumarate hydratase, mitochondrial isoform X1 [K01679; EC 4.2.1.2]
- APC (102536812): adenomatosis polyposis coli protein [K02085]
- CDK4 (102532580): cyclin-dependent kinase 4 isoform X1 [K02089; EC 2.7.11.22]
- CDK6 (102538603): cyclin-dependent kinase 6 [K02091; EC 2.7.11.22]
- CTNNB1 (102544568): catenin beta-1 [K02105]
- AXIN1 (102533258): axin 1 [K02157]
- CDK2 (102539563): cyclin-dependent kinase 2 isoform X1 [K02206; EC 2.7.11.22]
- FZD2 (102544741): frizzled-2 [K02235]
- FZD3 (102532915): frizzled-3 [K02329]
- DVL2 (102538407): segment polarity protein dishevelled [K02353]
- DVL3 (102542594): segment polarity protein dishevelled [K02353]
- FZD4 (102534783): frizzled-4 [K02354]
- FZD8 (102535832): LOW QUALITY PROTEIN: frizzled-8 [K02375]
- FZD5 (102543719): frizzled-5 [K02375]
- FZD6 (102533606): frizzled-6 [K02376]
- FZD1 (102535683): frizzled-1 [K02432]
- FZD7 (102544236): LOW QUALITY PROTEIN: frizzled-7 [K02432]
- TCF7 (102537589): LOW QUALITY PROTEIN: transcription factor 7 [K02620]
- FZD10 (102538933): frizzled-10 [K02842]
- FZD9 (102544042): frizzled-9 [K02842]
- GSK3B (102539918): glycogen synthase kinase-3 beta isoform X1 [K03083; EC 2.7.11.26]
- WNT1 (102535386): wingless-type MMTV integration site family, member 1 [K03209]
- AGTR1 (102531032): type-1 angiotensin II receptor [K04166]
- MC2R (102533695): adrenocorticotropic hormone receptor [K04200]
- PRKACB (102528179): cAMP-dependent protein kinase catalytic subunit beta isoform X1 [K04345; EC 2.7.11.11]
- PRKACA (102534902): cAMP-dependent protein kinase catalytic subunit alpha [K04345; EC 2.7.11.11]
- RAP1A (102544212): ras-related protein Rap-1A [K04353]
- EGFR (102538051): LOW QUALITY PROTEIN: epidermal growth factor receptor [K04361; EC 2.7.10.1]
- BRAF (102528789): serine/threonine-protein kinase B-raf isoform X1 [K04365; EC 2.7.11.1]
- MAP2K1 (102530118): dual specificity mitogen-activated protein kinase kinase 1 [K04368; EC 2.7.12.2]
- MAP2K2 (102534668): dual specificity mitogen-activated protein kinase kinase 2 [K04369; EC 2.7.12.2]
- MAPK1 (102528720): mitogen-activated protein kinase 1 [K04371; EC 2.7.11.24]
- MAPK3 (102536713): mitogen-activated protein kinase 3 [K04371; EC 2.7.11.24]
- ATF4 (102531881): cyclic AMP-dependent transcription factor ATF-4 [K04374]
- AXIN2 (102543097): axin 2 [K04385]
- ATF2 (102542128): cyclic AMP-dependent transcription factor ATF-2 isoform X1 [K04450]
- NR4A1 (102529736): nuclear receptor subfamily 4 group A member 1 [K04465]
- TCF7L1 (102525926): transcription factor 7-like 1 [K04490]
- TCF7L2 (102525508): transcription factor 7-like 2 isoform X3 [K04491]
- LEF1 (102541243): lymphoid enhancer-binding factor 1 isoform X4 [K04492]
- CCND1 (102529872): G1/S-specific cyclin-D1 [K04503]
- CAMK2B (102536144): calcium/calmodulin-dependent protein kinase type II subunit beta isoform X1 [K04515; EC 2.7.11.17]
- CAMK2G (102541361): calcium/calmodulin-dependent protein kinase type II subunit gamma [K04515; EC 2.7.11.17]
- CAMK2D (102543778): calcium/calmodulin-dependent protein kinase type II subunit delta isoform X3 [K04515; EC 2.7.11.17]
- CAMK2A (102544405): calcium/calmodulin-dependent protein kinase type II subunit alpha isoform X1 [K04515; EC 2.7.11.17]
- CRHR1 (102527109): corticotropin-releasing factor receptor 1 isoform X2 [K04578]
- CRHR2 (102543610): corticotropin-releasing factor receptor 2 isoform X3 [K04579]
- GNAI3 (102525399): guanine nucleotide-binding protein G(i) subunit alpha [K04630]
- GNAI2 (102541755): guanine nucleotide-binding protein G(i) subunit alpha-2 [K04630]
- GNAI1 (102543440): guanine nucleotide-binding protein G(i) subunit alpha-1 isoform X1 [K04630]
- GNAS (102528916): LOW QUALITY PROTEIN: neuroendocrine secretory protein 55 [K04632]
- 102533381: LOW QUALITY PROTEIN: guanine nucleotide-binding protein G(s) subunit alpha isoforms XLas [K04632]
- 102536841: guanine nucleotide-binding protein G(q) subunit alpha [K04634]
- GNA11 (116276519): guanine nucleotide-binding protein subunit alpha-11 [K04635]
- SP1 (102540803): transcription factor Sp1 [K04684]
- 102543341: cyclin-dependent kinase 4 inhibitor B isoform X1 [K04685]
- CACNA1C (102538871): LOW QUALITY PROTEIN: voltage-dependent L-type calcium channel subunit alpha-1C [K04850]
- CACNA1D (102539274): voltage-dependent L-type calcium channel subunit alpha-1D isoform X1 [K04851]
- CACNA1F (102540844): voltage-dependent L-type calcium channel subunit alpha-1F isoform X1 [K04853]
- CACNA1G (102538143): voltage-dependent T-type calcium channel subunit alpha-1G isoform X3 [K04854]
- CACNA1H (102530879): voltage-dependent T-type calcium channel subunit alpha-1H isoform X4 [K04855]
- CACNA1I (102530727): LOW QUALITY PROTEIN: voltage-dependent T-type calcium channel subunit alpha-1I [K04856]
- CACNA1S (102528399): LOW QUALITY PROTEIN: voltage-dependent L-type calcium channel subunit alpha-1S [K04857]
- KCNA4 (102531082): LOW QUALITY PROTEIN: potassium voltage-gated channel subfamily A member 4 [K04877]
- KCNK2 (102535203): potassium channel subfamily K member 2 isoform X2 [K04913]
- KCNK3 (102527689): potassium channel subfamily K member 3 [K04914]
- ITPR1 (102535688): LOW QUALITY PROTEIN: inositol 1,4,5-trisphosphate receptor type 1 [K04958]
- ITPR2 (102529461): inositol 1,4,5-trisphosphate receptor type 2 [K04959]
- ITPR3 (102527986): inositol 1,4,5-trisphosphate receptor type 3 isoform X1 [K04960]
- CRH (102530101): corticoliberin isoform X2 [K05256]
- PLCB1 (102529315): 1-phosphatidylinositol 4,5-bisphosphate phosphodiesterase beta-1 isoform X1 [K05858; EC 3.1.4.11]
- PLCB4 (102529761): 1-phosphatidylinositol 4,5-bisphosphate phosphodiesterase beta-4 isoform X2 [K05858; EC 3.1.4.11]
- PLCB2 (102531845): 1-phosphatidylinositol 4,5-bisphosphate phosphodiesterase beta-2 [K05858; EC 3.1.4.11]
- PLCB3 (102538560): LOW QUALITY PROTEIN: 1-phosphatidylinositol 4,5-bisphosphate phosphodiesterase beta-3 [K05858; EC 3.1.4.11]
- CREB1 (102531048): cyclic AMP-responsive element-binding protein 1 isoform X1 [K05870]
- RB1 (102545797): LOW QUALITY PROTEIN: retinoblastoma-associated protein [K06618]
- E2F3 (102539538): transcription factor E2F3 isoform X1 [K06620]
- CDKN2C (102545263): cyclin-dependent kinase inhibitor 2C [K06622]
- CDKN1B (102534959): cyclin-dependent kinase inhibitor 1B [K06624]
- CDKN1A (102538980): cyclin-dependent kinase inhibitor 1 isoform X2 [K06625]
- CCNE1 (102527596): G1/S-specific cyclin-E1 [K06626]
- CCNE2 (102537154): G1/S-specific cyclin-E2 [K06626]
- RAP1B (102535500): ras-related protein Rap-1b [K07836]
- RASD1 (102538283): dexamethasone-induced Ras-related protein 1 [K07843]
- ADCY1 (102538400): LOW QUALITY PROTEIN: adenylate cyclase type 1 [K08041; EC 4.6.1.1]
- ADCY2 (102539698): adenylate cyclase type 2 isoform X1 [K08042; EC 4.6.1.1]
- ADCY3 (102536207): adenylate cyclase type 3 isoform X5 [K08043; EC 4.6.1.1]
- ADCY4 (102544207): adenylate cyclase type 4 [K08044; EC 4.6.1.1]
- ADCY5 (102534219): adenylate cyclase type 5 [K08045; EC 4.6.1.1]
- ADCY6 (102532587): adenylate cyclase type 6 isoform X1 [K08046; EC 4.6.1.1]
- ADCY7 (102529498): adenylate cyclase type 7 isoform X2 [K08047; EC 4.6.1.1]
- ADCY8 (102543885): adenylate cyclase type 8 isoform X1 [K08048; EC 4.6.1.1]
- ADCY9 (102535401): adenylate cyclase type 9 [K08049; EC 4.6.1.1]
- NR5A1 (102534170): steroidogenic factor 1 isoform X2 [K08560]
- CREB5 (102540303): cyclic AMP-responsive element-binding protein 5 isoform X5 [K09047]
- CREB3L3 (102534415): cyclic AMP-responsive element-binding protein 3-like protein 3 isoform X1 [K09048]
- CREB3L4 (102534951): cyclic AMP-responsive element-binding protein 3-like protein 4 isoform X1 [K09048]
- CREB3L1 (102538690): cyclic AMP-responsive element-binding protein 3-like protein 1 [K09048]
- CREB3 (102541872): cyclic AMP-responsive element-binding protein 3 [K09048]
- CREB3L2 (102544965): cyclic AMP-responsive element-binding protein 3-like protein 2 [K09048]
- ATF6B (102530505): cyclic AMP-dependent transcription factor ATF-6 beta [K09049]
- AHR (102544608): aryl hydrocarbon receptor [K09093]
- ARNT (102545427): aryl hydrocarbon receptor nuclear translocator [K09097]
- KMT2A (102533506): histone-lysine N-methyltransferase 2A isoform X1 [K09186; EC 2.1.1.354]
- KMT2D (102536075): histone-lysine N-methyltransferase 2D isoform X12 [K09187; EC 2.1.1.354]
- PBX1 (102542558): pre-B-cell leukemia transcription factor 1 isoform X1 [K09355]
- E2F2 (102525226): transcription factor E2F2 [K09389]
- AGT (102543577): angiotensinogen [K09821]
- USP8 (102546086): ubiquitin carboxyl-terminal hydrolase 8 [K11839; EC 3.4.19.12]
- LDLR (102533667): low-density lipoprotein receptor isoform X1 [K12473]
- PDE11A (102535177): dual 3',5'-cyclic-AMP and -GMP phosphodiesterase 11A [K13298; EC 3.1.4.17, 3.1.4.35]
- SCARB1 (102540647): scavenger receptor class B member 1 isoform X1 [K13885]
- NCEH1 (102537275): neutral cholesterol ester hydrolase 1 [K14349; EC 3.1.1.-]
- RBBP5 (102544190): COMPASS component SWD1 [K14961]
- WDR5B (102529716): COMPASS component SWD3 [K14963]
- WDR5 (102540054): COMPASS component SWD3 [K14963]
- ASH2L (102533802): Set1/Ash2 histone methyltransferase complex subunit ASH2 [K14964]
- MEN1 (102543531): menin [K14970]
- ORAI1 (102534427): calcium release-activated calcium channel protein 1 [K16056]
- STAR (102533547): steroidogenic acute regulatory protein, mitochondrial [K16931]
- E2F1 (102527293): transcription factor E2F1 [K17454]
- AIPL1 (102542933): AH receptor-interacting protein [K17767]
- AIP (102545738): AH receptor-interacting protein [K17767]
- PDE8A (102537603): high affinity cAMP-specific and IBMX-insensitive 3',5'-cyclic phosphodiesterase 8A isoform X1 [K18437; EC 3.1.4.53]
- PDE8B (102541913): high affinity cAMP-specific and IBMX-insensitive 3',5'-cyclic phosphodiesterase 8B isoform X1 [K18437; EC 3.1.4.53]
- MRAP (102528062): LOW QUALITY PROTEIN: melanocortin-2 receptor accessory protein [K22398]
- ARMC5 (102540200): armadillo repeat-containing protein 5 [K22499]
